One subsystem of Path2Models BMID000000141750, a genome-scale metabolic model of gamma proteobacterium HdN1: 18 reactions and 24 genes.
The model assigns no subsystems; reactions are grouped by the KEGG pathway of their KEGG reaction, so a group may be only a fragment of its pathway. Arrows are two-way because the pipeline did not curate directions.

- ATP + L-aspartate(1-) <=> 4-phosphonato-L-aspartic acid(2-) + ADP in the intracellular. ATP:L-aspartate 4-phosphotransferase (EC 2.7.2.4), encoded by HDN1F_11190 or MetaCyc_GIWA_1150_MONOMER.
- H(+) + 4-phosphonato-L-aspartic acid(2-) + NADPH <=> L-aspartate 4-semialdehyde + NADP(+) + phosphate in the intracellular. L-Aspartate-4-semialdehyde:NADP+ oxidoreductase (phosphorylating) (EC 1.2.1.11), encoded by HDN1F_16220 or MetaCyc_GIWA_1661_MONOMER.
- H(+) + NADH(2-) + L-aspartate 4-semialdehyde <=> L-homoserine zwitterion + NAD(+) in the intracellular. L-Homoserine:NAD+ oxidoreductase (EC 1.1.1.3), encoded by HDN1F_22460.
- H(+) + L-aspartate 4-semialdehyde + NADPH <=> L-homoserine zwitterion + NADP(+) in the intracellular. L-homoserine:NADP+ oxidoreductase (EC 1.1.1.3), encoded by HDN1F_22460 or MetaCyc_GIWA_2292_MONOMER.
- H(+) + NADPH + (S)-2,3-dihydrodipicolinate <=> (S)-2,3,4,5-tetrahydrodipicolinate(2-) + NADP(+) in the intracellular. 2,3,4,5-Tetrahydrodipicolinate:NADP+ oxidoreductase (EC 1.3.1.26), encoded by HDN1F_23220.
- H2O + NADP(+) + meso-2,6-diaminopimelic acid dizwitterion <=> H(+) + NH4(+) + (S)-2-amino-6-oxopimelate + NADPH in the intracellular. meso-2,6-diaminoheptanedioate:NADP+ oxidoreductase (deaminating) (EC 1.4.1.16), encoded by HDN1F_28820 or MetaCyc_GIWA_2932_MONOMER.
- H(+) + H2O + (S)-2,3,4,5-tetrahydrodipicolinate(2-) <=> (S)-2-amino-6-oxopimelate in the intracellular. R04336 (EC 3.5.99.-), no gene assigned.
- H(+) + H2O + (S)-2,3,4,5-tetrahydrodipicolinate(2-) + L-glutamate <=> 2-oxoglutarate + (2S,6S)-2,6-diaminopimelic acid dizwitterion in the intracellular. LL-2,6-diaminoheptanedioate:2-oxoglutarate aminotransferase (EC 2.6.1.83), encoded by HDN1F_30690.
- (2S,6S)-2,6-diaminopimelic acid dizwitterion <=> meso-2,6-diaminopimelic acid dizwitterion in the intracellular. LL-2,6-Diaminoheptanedioate 2-epimerase (EC 5.1.1.7), encoded by HDN1F_08030 or MetaCyc_GIWA_97_MONOMER or MetaCyc_GIWA_821_MONOMER.
- H(+) + meso-2,6-diaminopimelic acid dizwitterion <=> CO(2) + L-lysinium(1+) in the intracellular. meso-2,6-diaminoheptanedioate carboxy-lyase (L-lysine-forming) (EC 4.1.1.20), encoded by HDN1F_00930 or HDN1F_27300 or MetaCyc_GIWA_98_MONOMER.
- H2O + L-saccharopine + NAD(+) <=> H(+) + NADH(2-) + 2-oxoglutarate + L-lysinium(1+) in the intracellular. N6-(L-1,3-Dicarboxypropyl)-L-lysine:NAD+ oxidoreductase (L-lysine-forming) (EC 1.5.1.7), encoded by HDN1F_21040.
- L-2-succinylamino-6-oxoheptanedioate(3-) + L-glutamate <=> N-(3-carboxylatopropionyl)-LL-2,6-diaminopimelate(2-) + 2-oxoglutarate in the intracellular. N-Succinyl-L-2,6-diaminoheptanedioate:2-oxoglutarate amino-transferase (EC 2.6.1.17), encoded by HDN1F_25240.
- succinate(2-) + (2S,6S)-2,6-diaminopimelic acid dizwitterion <=> N-(3-carboxylatopropionyl)-LL-2,6-diaminopimelate(2-) + H2O in the intracellular. N-Succinyl-LL-2,6-diaminoheptanedioate amidohydrolase (EC 3.5.1.18), encoded by MetaCyc_GIWA_2545_MONOMER.
- H(+) + NADH(2-) + (S)-2,3-dihydrodipicolinate <=> (S)-2,3,4,5-tetrahydrodipicolinate(2-) + NAD(+) in the intracellular. 2,3,4,5-Tetrahydrodipicolinate:NAD+ oxidoreductase (EC 1.3.1.26), encoded by HDN1F_23220.
- H(+) + UDP-N-acetylmuramoyl-L-alanyl-D-gamma-glutamyl-meso-2,6-diaminoheptanedioate(4-) + ADP + phosphate <=> ATP + meso-2,6-diaminopimelic acid dizwitterion + UDP-N-acetylmuramoyl-L-alanyl-D-glutamate(4-) in the intracellular. UDP-N-acetylmuramoyl-L-alanyl-D-glutamate:(L)-meso-2,6-diaminoheptanedioate gamma-ligase (ADP-forming) (EC 6.3.2.13), encoded by HDN1F_06680 or MetaCyc_GIWA_684_MONOMER.
- pyruvate + L-aspartate 4-semialdehyde <=> H(+) + H2O + (4S)-4-hydroxy-2,3,4,5-tetrahydro-(2S)-dipicolinate in the intracellular. L-aspartate-4-semialdehyde hydro-lyase [adding pyruvate and cyclizing; (2S,4S)-4-hydroxy-2,3,4,5-tetrahydrodipicolinate-forming] (EC 4.3.3.-, 4.3.3.7), encoded by HDN1F_32950 or MetaCyc_GIWA_3348_MONOMER.
- H(+) + UDP-N-acetylmuramoyl-L-alanyl-D-glutamyl-6-carboxy-L-lysyl-D-alanyl-D-alanine + ADP + phosphate <=> UDP-N-acetylmuramoyl-L-alanyl-D-gamma-glutamyl-meso-2,6-diaminoheptanedioate(4-) + ATP + D-alanyl-D-alanine in the intracellular. UDP-N-acetylmuramoyl-L-alanyl-D-glutamyl-meso-2,6-diaminoheptanedioate:D-alanyl-D-alanine ligase(ADP-forming) (EC 6.3.2.10, 6.3.2.15), encoded by HDN1F_06680 or MetaCyc_GIWA_684_MONOMER.
- H2O + but-1-ene-1,2,4-tricarboxylate <=> (2R)-homocitrate in the intracellular. 2-Hydroxybutane-1,2,4-tricarboxylate hydro-lyase (EC 4.2.1.114, 4.2.1.36, 4.2.1.79), encoded by HDN1F_07800.

Genes: HDN1F_11190, MetaCyc_GIWA_1150_MONOMER, HDN1F_16220, MetaCyc_GIWA_1661_MONOMER, HDN1F_22460, MetaCyc_GIWA_2292_MONOMER, HDN1F_30690, HDN1F_06680, MetaCyc_GIWA_684_MONOMER, HDN1F_32950, MetaCyc_GIWA_3348_MONOMER, HDN1F_23220, HDN1F_28820, MetaCyc_GIWA_2932_MONOMER, HDN1F_25240, HDN1F_08030, MetaCyc_GIWA_97_MONOMER, MetaCyc_GIWA_821_MONOMER, HDN1F_00930, HDN1F_27300, MetaCyc_GIWA_98_MONOMER, HDN1F_21040, HDN1F_07800, MetaCyc_GIWA_2545_MONOMER

Subsystem: Lysine biosynthesis